Organism: Adhaeribacter pallidiroseus. Proteins placed by automatic annotation (unreviewed entries).

Sub-pathway: ADP-L-glycero-beta-D-manno-heptose from D-glycero-beta-D-manno-heptose 7-phosphate
Step 4 of 4: ADP-glyceromanno-heptose 6-epimerase (EC 5.1.3.20). Genes: gmhD (AHMF7616_00343, A0A369QBP7)
  ADP-D-glycero-beta-D-manno-heptose = ADP-L-glycero-beta-D-manno-heptose [RHEA:17577]

Pathway: ADP-L-glycero-beta-D-manno-heptose biosynthesis (nucleotide-sugar biosynthesis) in Adhaeribacter pallidiroseus.
